One subsystem of EMBL GEMs Commensalibacter intestini A911, a genome-scale metabolic model of Commensalibacter intestini A911: 23 reactions and 24 genes.
The model file names no subsystems; reactions are grouped by the subsystem or pathway that their identifiers have in BiGG, VMH, KEGG or MetaCyc, so a group may be only a fragment of its pathway.

reaction | equation | compartment | EC | gene rule | PMID
Adenylosuccinate synthase | L-Aspartate + GTP + IMP => N6-(1,2-Dicarboxyethyl)-AMP + GDP + 2 H+ + Phosphate | cytosol | 6.3.4.4 | WP_040364361.1 | -
Adenylsuccinate lyase | N6-(1,2-Dicarboxyethyl)-AMP <=> AMP + Fumarate | cytosol | 4.3.2.2 | WP_040363770.1 | -
Adenylosuccinate lyase | (S)-2-[5-Amino-1-(5-phospho-D-ribosyl)imidazole-4-carboxamido]succinate <=> 5-Amino-1-(5-Phospho-D-ribosyl)imidazole-4-carboxamide + Fumarate | cytosol | 4.3.2.2 | WP_040363770.1 | -
Phosphoribosylaminoimidazolecarboxamide formyltransferase | 10-Formyltetrahydrofolate + 5-Amino-1-(5-Phospho-D-ribosyl)imidazole-4-carboxamide <=> 5-Formamido-1-(5-phospho-D-ribosyl)imidazole-4-carboxamide + 5,6,7,8-Tetrahydrofolate | cytosol | 2.1.2.3 | WP_008854538.1 | -
IMP cyclohydrolase | H2O + IMP <=> 5-Formamido-1-(5-phospho-D-ribosyl)imidazole-4-carboxamide | cytosol | 3.5.4.10 | WP_008854538.1 | -
Phosphoribosylglycinamide formyltransferase | 10-Formyltetrahydrofolate + N1-(5-Phospho-D-ribosyl)glycinamide <=> N2-Formyl-N1-(5-phospho-D-ribosyl)glycinamide + H+ + 5,6,7,8-Tetrahydrofolate | cytosol | 2.1.2.2 | WP_008854071.1 | -
Phosphoribosylformylglycinamidine synthase | ATP + N2-Formyl-N1-(5-phospho-D-ribosyl)glycinamide + L-Glutamine + H2O => ADP + 2-(Formamido)-N1-(5-phospho-D-ribosyl)acetamidine + L-Glutamate + H+ + Phosphate | cytosol | 6.3.5.3 | WP_008853794.1 or WP_008853795.1 | -
Phosphoribosylaminoimidazole synthase | ATP + 2-(Formamido)-N1-(5-phospho-D-ribosyl)acetamidine => ADP + 5-amino-1-(5-phospho-D-ribosyl)imidazole + 2 H+ + Phosphate | cytosol | 6.3.3.1 | WP_008854070.1 | -
Phosphoribosylaminoimidazole carboxylase | 5-amino-1-(5-phospho-D-ribosyl)imidazole + ATP + Bicarbonate => 5-phosphoribosyl-5-carboxyaminoimidazole + ADP + H+ + Phosphate | cytosol | 6.3.4.18 | WP_008854004.1 | -
Phosphoribosylaminoimidazole carboxylase (mutase rxn) | 5-amino-1-(5-phospho-D-ribosyl)imidazole-4-carboxylate <=> 5-phosphoribosyl-5-carboxyaminoimidazole | cytosol | 5.4.99.18 | WP_008854003.1 | -
Aspartate carbamoyltransferase | L-Aspartate + Carbamoyl phosphate => N-Carbamoyl-L-aspartate + H+ + Phosphate | cytosol | 2.1.3.2 | WP_040363682.1 | -
Dihydroorotase | (S)-Dihydroorotate + H2O <=> N-Carbamoyl-L-aspartate + H+ | cytosol | 3.5.2.3 | WP_008853335.1 or WP_008853598.1 | -
CTP synthase (glutamine) | ATP + L-Glutamine + H2O + UTP => ADP + CTP + L-Glutamate + 2 H+ + Phosphate | cytosol | 6.3.4.2 | WP_008853813.1 | -
Dihydoorotic acid dehydrogenase  irreversible | (S)-Dihydroorotate + O2 => Hydrogen peroxide + Orotate | cytosol | 1.3.99.11 | WP_008853973.1 | -
Orotate phosphoribosyltransferase | Orotidine 5'-phosphate + Diphosphate <=> Orotate + 5-Phospho-alpha-D-ribose 1-diphosphate | cytosol | 2.4.2.10 | WP_008853125.1 | -
Glutamine phosphoribosyldiphosphate amidotransferase | L-Glutamine + H2O + 5-Phospho-alpha-D-ribose 1-diphosphate => L-Glutamate + Diphosphate + 5-Phospho-beta-D-ribosylamine | cytosol | 2.4.2.14 | WP_008854273.1 | -
Phosphoribosylglycinamide synthase | ATP + Glycine + 5-Phospho-beta-D-ribosylamine <=> ADP + N1-(5-Phospho-D-ribosyl)glycinamide + H+ + Phosphate | cytosol | 6.3.4.13 | WP_008854070.1 or WP_040364237.1 | -
IMP dehydrogenase | H2O + IMP + Nicotinamide adenine dinucleotide => H+ + Nicotinamide adenine dinucleotide - reduced + Xanthosine 5'-phosphate | cytosol | 1.1.1.205 | WP_008853830.1 | -
GMP synthase | ATP + Ammonium + Xanthosine 5'-phosphate => AMP + GMP + 2 H+ + Diphosphate | cytosol | 6.3.5.2 | WP_008853117.1 or WP_008853503.1 or WP_008853577.1 | -
Guanylate kinase  GMPdATP | DATP + GMP <=> DADP + GDP | cytosol | 2.7.4.8 | WP_040364202.1 | -
GMP synthase | ATP + L-Glutamine + H2O + Xanthosine 5'-phosphate => AMP + L-Glutamate + GMP + 2 H+ + Diphosphate | cytosol | 6.3.5.2 | WP_008853117.1 or WP_008853503.1 or WP_008853577.1 | -
Orotidine-5'-phosphate decarboxylase | H+ + Orotidine 5'-phosphate => CO2 + UMP | cytosol | 4.1.1.23 | WP_008854793.1 | -
Phosphoribosylaminoimidazolesuccinocarboxamide synthase | 5-amino-1-(5-phospho-D-ribosyl)imidazole-4-carboxylate + L-Aspartate + ATP => (S)-2-[5-Amino-1-(5-phospho-D-ribosyl)imidazole-4-carboxamido]succinate + ADP + H+ + Phosphate | cytosol | 6.3.2.6 | WP_008853798.1 | -

Genes: WP_040363770.1, WP_040364361.1, WP_008854538.1, WP_008854004.1, WP_008854003.1, WP_040363682.1, WP_008853813.1, WP_008853973.1, WP_008853335.1, WP_008853598.1, WP_008854071.1, WP_040364202.1, WP_008854273.1, WP_008853117.1, WP_008853503.1, WP_008853577.1, WP_008853830.1, WP_008854793.1, WP_008853125.1, WP_008854070.1, WP_040364237.1, WP_008853798.1, WP_008853794.1, WP_008853795.1

Subsystem: Purine and Pyrimidine Biosynthesis